A KEGG organism pathway
Organism: Thermotoga maritima MSB8 (Prokaryotes > Bacteria > Thermotogota > Thermotoga)
The steps and any description are KEGG's general ones. This genome's genes are matched to them by orthology.

Reaction sequence 1
1. L-Serine <=> O-Acetyl-L-serine. L-Serine + Acetyl-CoA <=> O-Acetyl-L-serine + CoA (R00586, EC 2.3.1.30). Catalysed by serine O-acetyltransferase: TM0666.
2. O-Acetyl-L-serine + Hydrogen sulfide => L-Cysteine. O-Acetyl-L-serine + Hydrogen sulfide <=> L-Cysteine + Acetate (R00897, EC 2.5.1.47). Catalysed by cysteine synthase: TM0665.

Reaction sequence 2 (genes listed for only part of it)
1. L-Aspartate => 4-Phospho-L-aspartate. ATP + L-Aspartate <=> ADP + 4-Phospho-L-aspartate (R00480, EC 2.7.2.4). Catalysed by aspartate kinase: TM1518; bifunctional aspartokinase / homoserine dehydrogenase 1: TM0547.
2. 4-Phospho-L-aspartate => L-Aspartate 4-semialdehyde. L-Aspartate 4-semialdehyde + Orthophosphate + NADP+ <=> 4-Phospho-L-aspartate + NADPH + H+ (R02291, EC 1.2.1.11). Catalysed by aspartate-semialdehyde dehydrogenase: TM1523.
3. L-Aspartate 4-semialdehyde <=> L-Homoserine. L-Homoserine + NAD+ <=> L-Aspartate 4-semialdehyde + NADH + H+ (R01773, EC 1.1.1.3). Catalysed by bifunctional aspartokinase / homoserine dehydrogenase 1: TM0547. Alternatively: L-Homoserine + NADP+ <=> L-Aspartate 4-semialdehyde + NADPH + H+ (R01775, EC 1.1.1.3). Catalysed by bifunctional aspartokinase / homoserine dehydrogenase 1: TM0547.
4. L-Homoserine <=> O-Succinyl-L-homoserine. Succinyl-CoA + L-Homoserine <=> CoA + O-Succinyl-L-homoserine (R01777, EC 2.3.1.46). Catalysed by homoserine O-succinyltransferase/O-acetyltransferase: TM0881.
5. O-Succinyl-L-homoserine => L-Cystathionine. Reaction R03260. No gene is listed for this step.
6. From the product of step 3: L-Homoserine => O-Phospho-L-homoserine. ATP + L-Homoserine <=> ADP + O-Phospho-L-homoserine (R01771, EC 2.7.1.39). Catalysed by homoserine kinase: TM0545.
7. O-Phospho-L-homoserine => L-Cystathionine. Reaction R13363. No gene is listed for this step.
8. L-Cystathionine => L-Homocysteine. Reaction R01286. No gene is listed for this step.
9. L-Homocysteine => L-Methionine. 5-Methyltetrahydrofolate + L-Homocysteine <=> Tetrahydrofolate + L-Methionine (R00946, EC 2.1.1.13). Catalysed by 5-methyltetrahydrofolate--homocysteine methyltransferase: TM0268. Alternatively: 5-Methyltetrahydropteroyltri-L-glutamate + L-Homocysteine <=> Tetrahydropteroyltri-L-glutamate + L-Methionine (R04405, EC 2.1.1.14). Catalysed by 5-methyltetrahydropteroyltriglutamate--homocysteine methyltransferase: TM1286.

Reaction sequence 3 (genes listed for only part of it)
1. L-Methionine => S-Adenosyl-L-methionine. Orthophosphate + Diphosphate + S-Adenosyl-L-methionine <=> ATP + L-Methionine + H2O (R00177, EC 2.5.1.6). Catalysed by S-adenosylmethionine synthetase: TM1658.
2. S-Adenosyl-L-methionine => S-Adenosyl-L-homocysteine. Reaction R04858. No gene is listed for this step.
3. S-Adenosyl-L-homocysteine => L-Homocysteine. S-Adenosyl-L-homocysteine + H2O <=> Adenosine + L-Homocysteine (R00192, EC 3.13.2.1). Catalysed by adenosylhomocysteinase: TM0172.
4. L-Serine + L-Homocysteine => L-Cystathionine. Reaction R01290. No gene is listed for this step.

Further reactions
  S-Adenosyl-L-methionine => S-Adenosylmethioninamine. S-Adenosyl-L-methionine + H+ <=> S-Adenosylmethioninamine + CO2 (R00178, EC 4.1.1.50). Catalysed by S-adenosylmethionine decarboxylase: TM0655.
  S-Adenosylmethioninamine => 5'-Methylthioadenosine. S-Adenosylmethioninamine + Putrescine <=> 5'-Methylthioadenosine + Spermidine (R01920, EC 2.5.1.16). Catalysed by spermidine synthase: TM0654.
  5'-Methylthioadenosine => 5-Methylthio-D-ribose. 5'-Methylthioadenosine + H2O <=> Adenine + 5-Methylthio-D-ribose (R01401, EC 3.2.2.9). Catalysed by adenosylhomocysteine nucleosidase: TM1129.
  S-Methyl-5-thio-D-ribose 1-phosphate <=> S-Methyl-5-thio-D-ribulose 1-phosphate (R04420, EC 5.3.1.23). Catalysed by methylthioribose-1-phosphate isomerase: TM0911.
  S-Adenosyl-L-homocysteine => S-Ribosyl-L-homocysteine. S-Adenosyl-L-homocysteine + H2O <=> S-Ribosyl-L-homocysteine + Adenine (R00194, EC 3.2.2.9). Catalysed by adenosylhomocysteine nucleosidase: TM1129.
  Methanethiol => L-Methionine. O-Acetyl-L-homoserine + Methanethiol <=> L-Methionine + Acetate (R00651, EC 2.5.1.49). Catalysed by O-acetylhomoserine (thiol)-lyase: TM0882.
  5'-Methylthioadenosine => 5'-S-Methyl-5'-thioinosine. 5'-Methylthioadenosine + H2O <=> 5'-S-Methyl-5'-thioinosine + Ammonia (R09660, EC 3.5.4.31). Catalysed by 5-methylthioadenosine/S-adenosylhomocysteine deaminase: TM0936.
  S-Inosyl-L-homocysteine => S-Adenosyl-L-homocysteine. S-Adenosyl-L-homocysteine + H2O <=> S-Inosyl-L-homocysteine + Ammonia (R00193, EC 3.5.4.28). Catalysed by 5-methylthioadenosine/S-adenosylhomocysteine deaminase: TM0936.
  L-Homoserine => O-Acetyl-L-homoserine. Acetyl-CoA + L-Homoserine <=> CoA + O-Acetyl-L-homoserine (R01776, EC 2.3.1.31). Catalysed by homoserine O-succinyltransferase/O-acetyltransferase: TM0881.
  O-Acetyl-L-homoserine => L-Homocysteine. O-Acetyl-L-homoserine + Hydrogen sulfide <=> L-Homocysteine + Acetate (R01287, EC 2.5.1.49). Catalysed by O-acetylhomoserine (thiol)-lyase: TM0882.
  O-Acetyl-L-homoserine => L-Homocysteine. O-Acetyl-L-homoserine + Thiosulfate + Thioredoxin + H+ <=> L-Homocysteine + Sulfite + Thioredoxin disulfide + Acetate (R02026). Catalysed by O-acetylhomoserine (thiol)-lyase: TM0882.
  2-Oxobutanoate <=> (S)-2-Aminobutanoate. (S)-2-Aminobutanoate + 2-Oxoglutarate <=> 2-Oxobutanoate + L-Glutamate (R10991, EC 2.6.1.42). Catalysed by branched-chain amino acid aminotransferase: TM0831.
  3-Sulfino-L-alanine => 3-Sulfinylpyruvate. 3-Sulfino-L-alanine + 2-Oxoglutarate <=> 3-Sulfinylpyruvate + L-Glutamate (R02619, EC 2.6.1.1). Catalysed by aspartate aminotransferase: TM1255, TM1698.
  Mercaptopyruvate => 3-Mercaptolactate. 3-Mercaptolactate + NAD+ <=> Mercaptopyruvate + NADH + H+ (R03104, EC 1.1.1.27). Catalysed by L-lactate dehydrogenase: TM1867.
  L-Cysteine <=> Mercaptopyruvate. L-Cysteine + 2-Oxoglutarate <=> Mercaptopyruvate + Glutamate (R00896, EC 2.6.1.1). Catalysed by aspartate aminotransferase: TM1255, TM1698.
  L-Cysteate <=> 3-Sulfopyruvate. L-Cysteate + 2-Oxoglutarate <=> 3-Sulfopyruvate + L-Glutamate (R02433, EC 2.6.1.1). Catalysed by aspartate aminotransferase: TM1255, TM1698.
  D-Cysteine => Pyruvate. D-Cysteine + H2O <=> Hydrogen sulfide + Ammonia + Pyruvate (R01874, EC 4.4.1.15). Catalysed by D-cysteine desulfhydrase: TM0225.
  3-Phosphonooxypyruvate <=> 3-Phospho-D-glycerate. 3-Phospho-D-glycerate + NAD+ <=> 3-Phosphonooxypyruvate + NADH + H+ (R01513, EC 1.1.1.95). Catalysed by D-3-phosphoglycerate dehydrogenase / 2-oxoglutarate reductase: TM0327.
  O-Phospho-L-serine => L-Cysteine. O-Phospho-L-serine + Hydrogen sulfide <=> L-Cysteine + Orthophosphate (R07274, EC 2.5.1.47). Catalysed by cysteine synthase: TM0665.
  L-Methionine S-oxide => L-Methionine. L-Methionine + Thioredoxin disulfide + H2O <=> L-Methionine S-oxide + Thioredoxin (R02025, EC 1.8.4.14). Catalysed by L-methionine (R)-S-oxide reductase: TM0519.

The pathway described above: Cysteine and methionine metabolism - Thermotoga maritima MSB8
KEGG pathway tma00270
Class: Metabolism > Amino acid metabolism

Cysteine and methionine are sulfur-containing amino acids. Cysteine is synthesized from serine through different pathways in different organism groups. In bacteria and plants, cysteine is converted from serine (via acetylserine) by transfer of hydrogen sulfide. In animals, methionine-derived homocysteine is used as sulfur source and its condensation product with serine (cystathionine) is converted to cysteine. Cysteine is metabolized to pyruvate in multiple routes. Methionine is an essential amino acid, which animals cannot synthesize. In bacteria and plants, methionine is synthesized from aspartate. S-Adenosylmethionine (SAM), synthesized from methionine and ATP, is a methyl group donor in many important transfer reactions including DNA methylation for regulation of gene expression. SAM may also be used to regenerate methionine in the methionine salvage pathway.

Modules complete in this genome
  Cysteine biosynthesis, serine => cysteine (M00021)
